One subsystem of Aeromonas_bestiarum_S6_bc6_testmultiplegenomes (TheMEMOLab/SalmonMicrobialGenomeAtlas_SMGA), a genome-scale metabolic model of Aeromonas bestiarum: 19 reactions and 19 genes.
The model file names no subsystems; reactions are grouped by the subsystem or pathway that their identifiers have in BiGG, VMH, KEGG or MetaCyc, so a group may be only a fragment of its pathway.

1. L arogenate NAD plus oxidoreductase, EC 1.3.1.43, 1.3.1.79
   NAD+ + L-Arogenate → CO2 + NADH + L-Tyrosine  (cytosol)
   Genes: Aeromonas_bestiarum_S6_bc6__testmultiplegenomes.RAST.CDS.1983

2. Phosphoenolpyruvate D erythrose 4 phosphate C 1 carboxyvinyltransferase phosphate hydrolysing 2 carboxy 2 oxoethyl forming, EC 2.5.1.54, 4.1.2.15
   H2O + Phosphoenolpyruvate + D-Erythrose 4-phosphate → Phosphate + 2-Dehydro-3-deoxy-D-arabino-heptonate 7-phosphate  (cytosol)
   Genes: Aeromonas_bestiarum_S6_bc6__testmultiplegenomes.RAST.CDS.1984 or Aeromonas_bestiarum_S6_bc6__testmultiplegenomes.RAST.CDS.2237 or Aeromonas_bestiarum_S6_bc6__testmultiplegenomes.RAST.CDS.700 or Aeromonas_bestiarum_S6_bc6__testmultiplegenomes.RAST.CDS.974

3. 2 Dehydro 3 deoxy D arabino heptonate 7 phosphate phosphate lyase cyclyzing, EC 4.2.3.4
   2-Dehydro-3-deoxy-D-arabino-heptonate 7-phosphate → Phosphate + 3-Dehydroquinate  (cytosol)
   Genes: Aeromonas_bestiarum_S6_bc6__testmultiplegenomes.RAST.CDS.2489

4. 3 Dehydroquinate hydro lyase, EC 4.2.1.10
   3-Dehydroquinate → H2O + 3-Dehydroshikimate  (cytosol)
   Genes: Aeromonas_bestiarum_S6_bc6__testmultiplegenomes.RAST.CDS.4620

5. Shikimate NADP plus 3 oxidoreductase, EC 1.1.1.25, 1.1.1.282
   NADP+ + Shikimate ⇌ H+ + NADPH + 3-Dehydroshikimate  (cytosol)
   Genes: Aeromonas_bestiarum_S6_bc6__testmultiplegenomes.RAST.CDS.3830 or Aeromonas_bestiarum_S6_bc6__testmultiplegenomes.RAST.CDS.3831

6. ATP shikimate 3 phosphotransferase, EC 2.7.1.71
   ATP + Shikimate → H+ + ADP + Shikimate 5-phosphate  (cytosol)
   Genes: Aeromonas_bestiarum_S6_bc6__testmultiplegenomes.RAST.CDS.2490

7. Phosphoenolpyruvate 3 phosphoshikimate 5 O 1 carboxyvinyl transferase, EC 2.5.1.19
   Phosphoenolpyruvate + Shikimate 5-phosphate ⇌ Phosphate + 5-O-(1-Carboxyvinyl)-3-phosphoshikimate  (cytosol)
   Genes: Aeromonas_bestiarum_S6_bc6__testmultiplegenomes.RAST.CDS.1983 or Aeromonas_bestiarum_S6_bc6__testmultiplegenomes.RAST.CDS.973

8. 5 O 1 Carboxyvinyl 3 phosphoshikimate phosphate lyase chorismate forming, EC 4.2.3.5
   5-O-(1-Carboxyvinyl)-3-phosphoshikimate → Phosphate + Chorismate  (cytosol)
   Genes: Aeromonas_bestiarum_S6_bc6__testmultiplegenomes.RAST.CDS.1167

9. chorismate pyruvate lyase amino accepting anthranilate forming, EC 4.1.3.27
   Ammonium + Chorismate → H2O + H+ + Pyruvate + Anthranilate  (cytosol)
   Genes: Aeromonas_bestiarum_S6_bc6__testmultiplegenomes.RAST.CDS.500 and Aeromonas_bestiarum_S6_bc6__testmultiplegenomes.RAST.CDS.501

10. N 5 Phospho D ribosylanthranilate pyrophosphate phosphoribosyl transferase, EC 2.4.2.18
   5-Phospho-alpha-D-ribose 1-diphosphate + Anthranilate → H+ + Diphosphate + N-(5-Phospho-D-ribosyl)anthranilate  (cytosol)
   Genes: Aeromonas_bestiarum_S6_bc6__testmultiplegenomes.RAST.CDS.499

11. N 5 Phospho beta D ribosylanthranilate ketol isomerase, EC 5.3.1.24
   N-(5-Phospho-D-ribosyl)anthranilate ⇌ 1-(2-Carboxyphenylamino)-1-deoxy-D-ribulose 5-phosphate  (cytosol)
   Genes: Aeromonas_bestiarum_S6_bc6__testmultiplegenomes.RAST.CDS.498

12. 1 2 Carboxyphenylamino 1 deoxy D ribulose 5 phosphate carboxy lyasecyclizing, EC 4.1.1.48
   H+ + 1-(2-Carboxyphenylamino)-1-deoxy-D-ribulose 5-phosphate → H2O + CO2 + C'-(3-Indolyl)-glycerol 3-phosphate  (cytosol)
   Genes: Aeromonas_bestiarum_S6_bc6__testmultiplegenomes.RAST.CDS.498

13. 1S 2R 1 C indol 3 ylglycerol 3 phosphate D glyceraldehyde 3 phosphate lyase, EC 4.1.2.8, 4.2.1.20
   C'-(3-Indolyl)-glycerol 3-phosphate ⇌ Indole + Glyceraldehyde 3-phosphate  (cytosol)
   Genes: Aeromonas_bestiarum_S6_bc6__testmultiplegenomes.RAST.CDS.497 and Aeromonas_bestiarum_S6_bc6__testmultiplegenomes.RAST.CDS.496

14. L serine hydro lyase adding indole L tryptophan forming, EC 4.2.1.122, 4.2.1.20
   L-Serine + Indole → H2O + L-Tryptophan  (cytosol)
   Genes: Aeromonas_bestiarum_S6_bc6__testmultiplegenomes.RAST.CDS.497 and Aeromonas_bestiarum_S6_bc6__testmultiplegenomes.RAST.CDS.496

15. Chorismate pyruvate lyase amino accepting, EC 4.1.3.27
   L-Glutamine + Chorismate → H+ + Pyruvate + L-Glutamate + Anthranilate  (cytosol)
   Genes: Aeromonas_bestiarum_S6_bc6__testmultiplegenomes.RAST.CDS.500 and Aeromonas_bestiarum_S6_bc6__testmultiplegenomes.RAST.CDS.501

16. Chorismate pyruvatemutase, EC 5.4.99.5
   Chorismate → Prephenate  (cytosol)
   Genes: (Aeromonas_bestiarum_S6_bc6__testmultiplegenomes.RAST.CDS.1983 or Aeromonas_bestiarum_S6_bc6__testmultiplegenomes.RAST.CDS.33) or Aeromonas_bestiarum_S6_bc6__testmultiplegenomes.RAST.CDS.33

17. prephenate hydro lyase decarboxylating phenylpyruvate forming, EC 4.2.1.51, 4.2.1.91
   H+ + Prephenate → H2O + CO2 + Phenylpyruvate  (cytosol)
   Genes: (Aeromonas_bestiarum_S6_bc6__testmultiplegenomes.RAST.CDS.33 or Aeromonas_bestiarum_S6_bc6__testmultiplegenomes.RAST.CDS.1983) or Aeromonas_bestiarum_S6_bc6__testmultiplegenomes.RAST.CDS.33

18. Prephenate NAD plus oxidoreductasedecarboxylating, EC 1.3.1.12
   NAD+ + Prephenate → CO2 + NADH + 3-(4-Hydroxyphenyl)pyruvate  (cytosol)
   Genes: Aeromonas_bestiarum_S6_bc6__testmultiplegenomes.RAST.CDS.1983 or Aeromonas_bestiarum_S6_bc6__testmultiplegenomes.RAST.CDS.973

19. Prephenate NADP plus oxidoreductasedecarboxylating, EC 1.3.1.13
   NADP+ + Prephenate → CO2 + NADPH + 3-(4-Hydroxyphenyl)pyruvate  (cytosol)
   Genes: Aeromonas_bestiarum_S6_bc6__testmultiplegenomes.RAST.CDS.1983

Genes: Aeromonas_bestiarum_S6_bc6__testmultiplegenomes.RAST.CDS.497, Aeromonas_bestiarum_S6_bc6__testmultiplegenomes.RAST.CDS.496, Aeromonas_bestiarum_S6_bc6__testmultiplegenomes.RAST.CDS.1983, Aeromonas_bestiarum_S6_bc6__testmultiplegenomes.RAST.CDS.500, Aeromonas_bestiarum_S6_bc6__testmultiplegenomes.RAST.CDS.501, Aeromonas_bestiarum_S6_bc6__testmultiplegenomes.RAST.CDS.499, Aeromonas_bestiarum_S6_bc6__testmultiplegenomes.RAST.CDS.33, Aeromonas_bestiarum_S6_bc6__testmultiplegenomes.RAST.CDS.1167, Aeromonas_bestiarum_S6_bc6__testmultiplegenomes.RAST.CDS.973, Aeromonas_bestiarum_S6_bc6__testmultiplegenomes.RAST.CDS.1984, Aeromonas_bestiarum_S6_bc6__testmultiplegenomes.RAST.CDS.2237, Aeromonas_bestiarum_S6_bc6__testmultiplegenomes.RAST.CDS.700, Aeromonas_bestiarum_S6_bc6__testmultiplegenomes.RAST.CDS.974, Aeromonas_bestiarum_S6_bc6__testmultiplegenomes.RAST.CDS.2490, Aeromonas_bestiarum_S6_bc6__testmultiplegenomes.RAST.CDS.3830, Aeromonas_bestiarum_S6_bc6__testmultiplegenomes.RAST.CDS.3831, Aeromonas_bestiarum_S6_bc6__testmultiplegenomes.RAST.CDS.2489, Aeromonas_bestiarum_S6_bc6__testmultiplegenomes.RAST.CDS.4620, Aeromonas_bestiarum_S6_bc6__testmultiplegenomes.RAST.CDS.498

Subsystem: Phenylalanine, tyrosine and tryptophan biosynthesis